Pathway: inflammatory response pathway
Species: Rattus rattus
Database: Rat Genome Database Pathway Ontology annotations
Description: Inflammation is the cellular response of the innate immune system to infection or injury. Sensing of infection by pattern recognition receptors triggers signaling cascades leading to the expression of mediator genes such as the pro-inflammatory cytokines.
Identifier: PW:0000024
Parent terms: part of innate immune response pathway
Child terms with annotated genes: pattern recognition receptor mediated signaling pathway (33); pro-inflammatory cytokine mediated pathway (123); receptor for advanced glycation end-products signaling pathway (1)
Evidence codes: ISO sequence orthology

Genes annotated directly (4):
- Edn1 (endothelin 1): ISO PMID:20409845
- Ednra (endothelin receptor type A): ISO PMID:20409845
- Ednrb (endothelin receptor type B): ISO PMID:20409845
- Mapk8 (mitogen-activated protein kinase 8): ISO PMID:11435459

Further genes annotated to more specific terms (140):
Adam10, Adam17, Ager, Aim2, Akt1, Bag4, Casp1, Casp8, Cav1, Cd14, Cebpb, Cebpd, Chuk, Crp, Cyld, Erc1, Fadd, Fgg, Fos, Foxo1, Gab1, Gab2, Grb2, Hck, Hmgb1,
Hsp90b1, Icam1, Ikbkb, Ikbkg, Il1a, Il1b, Il1r1, Il1r2, Il1rap, Il1rn, Il6, Il6r, Il6st, Irak1, Irak2, Irak3, Irak4, Irf1, Irf3, Itch, Jak1, Jak2, Jun, Junb, Lbp,
Lmo4, Ly96, Madd, Map2k4, Map2k6, Map2k7, Map3k1, Map3k3, Map3k5, Map3k7, Map4k2, Map4k3, Map4k4, Map4k5, Mapk11, Mapk14, Mcl1, Mitf, Myc, Myd88, Nfkb1, Nlrp1, Nrk, Nsmaf, Peli1,
Peli2, Peli3, Pias1, Pias3, Pik3ca, Pik3r1, Prkcd, Prkci, Prkcz, Ptgs2, Ptpn11, Rac1, Rack1, Rbck1, Rela, Rffl, Ripk1, Rnf11, Rnf31, Sharpin, Sigirr, Smpd1, Smpd2, Socs3, Sos1,
Sos2, Sqstm1, Stat1, Stat3, Tab1, Tab2, Tab3, Tax1bp1, Tbk1, Ticam1, Ticam2, Timp1, Tirap, Tlr1, Tlr2, Tlr3, Tlr4, Tlr5, Tlr6, Tlr7, Tlr8, Tlr9, Tnf, Tnfaip3, Tnfrsf1a,
Tnfrsf1b, Tnfsf11, Tnik, Tollip, Tradd, Traf1, Traf2, Traf3, Traf5, Traf6, Tyk2, Ube2n, Ube2v1, Unc93b1, Vav1
